Aor_draft (panAsp-GEM): genome-scale metabolic model of Aspergillus oryzae

The model has 2360 reactions, 1104 metabolites and 1138 genes. Metabolites by compartment: cytoplasm 733, mitochondrion 221, extracellular 114, peroxisome 36.

Subsystems (reactions, genes):
- Polysaccharide metabolism (Starch, Cellulose, Chitin, and Xylan): 161, 106
- Fatty acid metabolism: 116, 23
- Fatty acid biosynthesis: 102, 20
- Transport, plasma membrane (Amino acids): 100, 12
- Phenylalanine, tyrosine and tryptophan biosynthesis (Aromatic amino acids): 91, 65
- Transport, plasma membrane (Carbohydrates): 81, 7
- Nucleotide salvage pathway: 67, 18
- Glycerolipid Metabolism: 67, 15
- Arginine and proline metabolism: 62, 38
- Phospholipid metabolism: 62, 37
- Transport, mitochondrial membrane: 59, 7
- Purine Metabolism: 57, 30
- Glycine, serine and threonine metabolism: 56, 45
- Tricarboxylic acid cycle and glyoxylate/dicarboxylate metabolism: 50, 42
- Pyruvate metabolism: 47, 33
- Valine, leucine and isoleucine metabolism (Branched-chain amino acids): 47, 40
- Sterigmatocystin/Aflatoxin biosynthesis: 45, 24
- Glycolysis/gluconeogenesis: 43, 34
- Alanine/aspartate and asparagine metabolism: 40, 26
- L-Arabinose/Arabitol and D-Xylose/D,L-Xylulose/Xylitol metabolism: 37, 23
- Pyrimidine metabolism: 36, 23
- Glutamate and glutamine metabolism: 35, 24
- Folate biosynthesis: 33, 24
- Mannose/Mannitol, Fructose and Sorbose/Sorbitol metabolism: 30, 22
- Steroid biosynthesis: 30, 15
- Glycerol metabolism: 29, 20
- Galactose/Galactitol metabolism: 28, 24
- Methionine metabolism: 28, 22
- Glutathione biosynthesis: 28, 22
- Nitrogen metabolism: 27, 20
- Uptake reactions (Carbohydrates): 27, 0
- Mevalonate pathway: 26, 17
- Pentose-phosphate pathway: 25, 19
- Oxidative phosphorylation: 24, 63
- Sphingoglycolipid metabolism: 23, 17
- Porphyrin and Chrophyll metabolism: 21, 17
- Uptake reactions (Amino acids): 20, 0
- Drain reactions (Amino acids): 20, 0
- Transport, peroxisomal membrane: 19, 5
- Uptake reactions (Acids): 19, 0
- Drain reactions (Acids): 19, 0
- Disaccharide metabolism (Trehalose, Maltose, Lactose): 18, 20
- Cysteine metabolism: 18, 18
- Histidine metabolism: 18, 15
- Lysine metabolism: 17, 13
- Drain reactions (Biosynthetic precursors): 17, 0
- Riboflavin, FMN and FAD metabolism: 16, 12
- Penincillin biosynthesis: 16, 15
- Inositol phosphate metabolism: 15, 12
- Coenzyme A and pantothenate biosynthesis: 15, 10
- NAD and NADP Conversion: 15, 12
- Transport, plasma membrane (Alcohols and acids): 15, 0
- Beta-alanine metabolism: 14, 6
- Flavonoid Biosynthesis: 14, 10
- Transport, plasma membrane (Other compounds): 14, 9
- Propanoate and butanoate metabolism: 13, 10
- Vitamin B6 Metabolism: 12, 4
- Ubiquinone biosynthesis: 12, 7
- Melanin biosynthesis: 12, 9
- Thiamine Metabolism: 10, 4
- Pentose and glucuronate interconversions: 9, 6
- Taurine and hypotaurine metabolism: 9, 7
- Cholesterol Metabolism: 9, 5
- Biotin Metabolism: 9, 6
- Uptake reactions (Alcohols): 9, 0
- Drain reactions (Alcohols): 9, 0
- Gluconic acid/Gluconate metabolism: 8, 2
- Drain reactions (Secondary metabolites): 8, 0
- Sulfur metabolism: 7, 7
- Ethanolamine, choline, phosphocholine metabolism: 7, 5
- Cyanoamino acid metabolism: 6, 3
- Pentaketide melanin biosynthesis (DHN): 6, 0
- Uptake reactions (Other): 6, 0
- Drain reactions (Cofactors): 6, 0
- Glucose conversion: 5, 3
- Transport, plasma membrane (Nucleotides): 5, 2
- Galactonic acid/Galactonate metabolism: 4, 3
- Ergosterol esters metabolism: 3, 1
- Acyl-ACP formation: 2, 0
- Biomass formation: 2, 0
- Malate-Aspartate shuttle: 2, 0
- Protein formation: 1, 0
- RNA formation: 1, 0
- DNA formation: 1, 0
- Free fatty acid formation: 1, 0
- Amylase formation: 1, 0
- Protein+Amylase production: 1, 0
- Maintenance requirements (non-growth associated): 1, 0
- Glycerol phosphate shuttle: 1, 0
- Carnitine shuttle: 1, 1
- Uptake reactions (Secondary metabolites): 1, 0
- Growth: 1, 0

Biomass reaction Biomass formation: 1.5145 1,3-beta-D-glucan + 49 ATP + 0.40759 chitin + 0.02836 deoxyribonucleic acids + 0.01365 free fatty acids + 0.08952 glycerol + 0.00212 glycogen + 0.21333 D-mannitol + 0.00903 phosphatidylamine + 0.03356 phosphatidylcholines + 0.01468 phosphatidylethanolamines + 3.5008 protein + 0.00564 phosphatidylserine + 0.18259 ribonucleic acids + 0.02617 triglycerides => 49 ADP + biomass + 49 phosphate

Biomass reaction Biomass formation CF: 1.6755 1,3-beta-D-glucan + 49 ATP + 0.45091 chitin + 0.02833 deoxyribonucleic acids + 0.01163 free fatty acids + 0.00212 glycogen + 0.35514 D-mannitol + 0.00769 phosphatidylamine + 0.02859 phosphatidylcholines + 0.0125 phosphatidylethanolamines + 3.2344 protein for biomass and amylase + 0.00481 phosphatidylserine + 0.16861 ribonucleic acids + 0.0223 triglycerides => 49 ADP + biomass + 49 phosphate